Riboflavin biosynthesis in Streptomyces boncukensis

Class: Cofactor biosynthesis. Proteins placed by automatic annotation (unreviewed entries).

Sub-pathway: 2-hydroxy-3-oxobutyl phosphate from D-ribulose 5-phosphate
Step 1 of 1: 3,4-dihydroxy-2-butanone-4-phosphate synthase (EC 4.1.99.12); GTP cyclohydrolase II (EC 3.5.4.25). Genes: ribBA (G5C65_01100, A0A6G4WR58)
  D-ribulose 5-phosphate = (2S)-2-hydroxy-3-oxobutyl phosphate + formate + H(+) [RHEA:18457]
  GTP + 4 H2O = 2,5-diamino-6-hydroxy-4-(5-phosphoribosylamino)-pyrimidine + formate + 2 phosphate + 3 H(+) [RHEA:23704]

Sub-pathway: 5-amino-6-(D-ribitylamino)uracil from GTP
Step 2 of 4: diaminohydroxyphosphoribosylaminopyrimidine deaminase (EC 3.5.4.26); 5-amino-6-(5-phosphoribosylamino)uracil reductase (EC 1.1.1.193). Genes: ribD (G5C65_01115, A0A6G4WQZ9)
  2,5-diamino-6-hydroxy-4-(5-phosphoribosylamino)-pyrimidine + H2O + H(+) = 5-amino-6-(5-phospho-D-ribosylamino)uracil + NH4(+) [RHEA:21868]
  5-amino-6-(5-phospho-D-ribitylamino)uracil + NADP(+) = 5-amino-6-(5-phospho-D-ribosylamino)uracil + NADPH + H(+) [RHEA:17845]

Sub-pathway: riboflavin from 2-hydroxy-3-oxobutyl phosphate and 5-amino-6-(D-ribitylamino)uracil
Step 1 of 2: 6,7-dimethyl-8-ribityllumazine synthase (EC 2.5.1.78). Genes: ribH (G5C65_01095, A0A6G4WQR4)
  (2S)-2-hydroxy-3-oxobutyl phosphate + 5-amino-6-(D-ribitylamino)uracil = 6,7-dimethyl-8-(1-D-ribityl)lumazine + phosphate + 2 H2O + H(+) [RHEA:26152]
